Phosphatidylinositol phosphate biosynthesis in Oryzias sinensis

Class: Phospholipid metabolism. Proteins placed by automatic annotation (unreviewed entries).

Member: phosphatidylinositol-4,5-bisphosphate 3-kinase (EC 2.7.1.153). Genes: ENSOSIG00000000525.1 (A0A8C7WNN2), ENSOSIG00000018838.1 (A0A8C7Z4R8)
  a 1,2-diacyl-sn-glycero-3-phospho-(1D-myo-inositol-4,5-bisphosphate) + ATP = a 1,2-diacyl-sn-glycero-3-phospho-(1D-myo-inositol-3,4,5-trisphosphate) + ADP + H(+) [RHEA:21292]
Member: phosphatidylinositol-4,5-bisphosphate 3-kinase (EC 2.7.1.153); phosphatidylinositol 3-kinase (EC 2.7.1.137). Genes: ENSOSIG00000022960.1 (A0A8C8A2K9)
  a 1,2-diacyl-sn-glycero-3-phospho-(1D-myo-inositol-4,5-bisphosphate) + ATP = a 1,2-diacyl-sn-glycero-3-phospho-(1D-myo-inositol-3,4,5-trisphosphate) + ADP + H(+) [RHEA:21292]
  a 1,2-diacyl-sn-glycero-3-phospho-(1D-myo-inositol) + ATP = a 1,2-diacyl-sn-glycero-3-phospho-(1D-myo-inositol-3-phosphate) + ADP + H(+) [RHEA:12709]
Member: phosphatidylinositol-4,5-bisphosphate 3-kinase (EC 2.7.1.153); phosphatidylinositol 3-kinase (EC 2.7.1.137). Genes: ENSOSIG00000022960.1 (A0A8C7ZUX4)
  a 1,2-diacyl-sn-glycero-3-phospho-(1D-myo-inositol-4,5-bisphosphate) + ATP = a 1,2-diacyl-sn-glycero-3-phospho-(1D-myo-inositol-3,4,5-trisphosphate) + ADP + H(+) [RHEA:21292]
  a 1,2-diacyl-sn-glycero-3-phospho-(1D-myo-inositol) + ATP = a 1,2-diacyl-sn-glycero-3-phospho-(1D-myo-inositol-3-phosphate) + ADP + H(+) [RHEA:12709]
  1-octadecanoyl-2-(5Z,8Z,11Z,14Z)-eicosatetraenoyl-sn-glycero-3-phospho-1D-myo-inositol 4,5-bisphosphate + ATP = 1-octadecanoyl-2-(5Z,8Z,11Z,14Z-eicosatetraenoyl)-sn-glycero-3-phospho-(1D-myo-inositol 3,4,5-triphosphate) + ADP + H(+) [RHEA:43396]
Member: phosphatidylinositol-4,5-bisphosphate 3-kinase (EC 2.7.1.153); non-specific serine/threonine protein kinase (EC 2.7.11.1); phosphatidylinositol 3-kinase (EC 2.7.1.137); phosphatidylinositol-4-phosphate 3-kinase (EC 2.7.1.154). Genes: ENSOSIG00000000525.1 (A0A8C7WNJ7)
  a 1,2-diacyl-sn-glycero-3-phospho-(1D-myo-inositol-4,5-bisphosphate) + ATP = a 1,2-diacyl-sn-glycero-3-phospho-(1D-myo-inositol-3,4,5-trisphosphate) + ADP + H(+) [RHEA:21292]
  L-seryl-[protein] + ATP = O-phospho-L-seryl-[protein] + ADP + H(+) [RHEA:17989]
  a 1,2-diacyl-sn-glycero-3-phospho-(1D-myo-inositol) + ATP = a 1,2-diacyl-sn-glycero-3-phospho-(1D-myo-inositol-3-phosphate) + ADP + H(+) [RHEA:12709]
  a 1,2-diacyl-sn-glycero-3-phospho-(1D-myo-inositol 4-phosphate) + ATP = a 1,2-diacyl-sn-glycero-3-phospho-(1D-myo-inositol-3,4-bisphosphate) + ADP + H(+) [RHEA:18373]
Member: phosphatidylinositol-4,5-bisphosphate 3-kinase (EC 2.7.1.153); non-specific serine/threonine protein kinase (EC 2.7.11.1); phosphatidylinositol 3-kinase (EC 2.7.1.137). Genes: ENSOSIG00000004181.1 (A0A8C7X0E5), ENSOSIG00000010753.1 (A0A8C7XZ92)
  a 1,2-diacyl-sn-glycero-3-phospho-(1D-myo-inositol-4,5-bisphosphate) + ATP = a 1,2-diacyl-sn-glycero-3-phospho-(1D-myo-inositol-3,4,5-trisphosphate) + ADP + H(+) [RHEA:21292]
  L-seryl-[protein] + ATP = O-phospho-L-seryl-[protein] + ADP + H(+) [RHEA:17989]
  a 1,2-diacyl-sn-glycero-3-phospho-(1D-myo-inositol) + ATP = a 1,2-diacyl-sn-glycero-3-phospho-(1D-myo-inositol-3-phosphate) + ADP + H(+) [RHEA:12709]
  1-octadecanoyl-2-(5Z,8Z,11Z,14Z)-eicosatetraenoyl-sn-glycero-3-phospho-1D-myo-inositol 4,5-bisphosphate + ATP = 1-octadecanoyl-2-(5Z,8Z,11Z,14Z-eicosatetraenoyl)-sn-glycero-3-phospho-(1D-myo-inositol 3,4,5-triphosphate) + ADP + H(+) [RHEA:43396]
  1,2-dioctanoyl-sn-glycero-3-phospho-(1D-myo-inositol-4,5-bisphosphate) + ATP = 1,2-dioctanoyl-sn-glycero-3-phospho-(1D-myo-inositol-3,4,5-trisphosphate) + ADP + H(+) [RHEA:55632]
Member: phosphatidylinositol-4,5-bisphosphate 3-kinase (EC 2.7.1.153). Genes: ENSOSIG00000022960.1 (A0A8C7ZW90)
  a 1,2-diacyl-sn-glycero-3-phospho-(1D-myo-inositol-4,5-bisphosphate) + ATP = a 1,2-diacyl-sn-glycero-3-phospho-(1D-myo-inositol-3,4,5-trisphosphate) + ADP + H(+) [RHEA:21292]
  1-octadecanoyl-2-(5Z,8Z,11Z,14Z)-eicosatetraenoyl-sn-glycero-3-phospho-1D-myo-inositol 4,5-bisphosphate + ATP = 1-octadecanoyl-2-(5Z,8Z,11Z,14Z-eicosatetraenoyl)-sn-glycero-3-phospho-(1D-myo-inositol 3,4,5-triphosphate) + ADP + H(+) [RHEA:43396]
Member: phosphatidylinositol-4,5-bisphosphate 3-kinase (EC 2.7.1.153); phosphatidylinositol 3-kinase (EC 2.7.1.137). Genes: ENSOSIG00000022960.1 (A0A8C7ZWV4)
  a 1,2-diacyl-sn-glycero-3-phospho-(1D-myo-inositol-4,5-bisphosphate) + ATP = a 1,2-diacyl-sn-glycero-3-phospho-(1D-myo-inositol-3,4,5-trisphosphate) + ADP + H(+) [RHEA:21292]
  1-octadecanoyl-2-(5Z,8Z,11Z,14Z)-eicosatetraenoyl-sn-glycero-3-phospho-1D-myo-inositol 4,5-bisphosphate + ATP = 1-octadecanoyl-2-(5Z,8Z,11Z,14Z-eicosatetraenoyl)-sn-glycero-3-phospho-(1D-myo-inositol 3,4,5-triphosphate) + ADP + H(+) [RHEA:43396]
  a 1,2-diacyl-sn-glycero-3-phospho-(1D-myo-inositol) + ATP = a 1,2-diacyl-sn-glycero-3-phospho-(1D-myo-inositol-3-phosphate) + ADP + H(+) [RHEA:12709]
